Hypericibacter-adhaerens (paromita98/RECONSTRUCTION-OF-GENOME-SCALE-METABOLIC-MODEL): MQL6-NADH-OXIDO
Organism: Hypericibacter adhaerens
10 reactions and 1 gene.

1. quinone reductase (rxn05747_c0), EC 1.6.5.2
   H+ + NADH + Menaquinone 7 => NAD + mql7  (cytosol)
   Genes: NZ_CP042582_1_1021902_1021303

2. NADH:quinone oxidoreductase (rxn07251_c0), EC 1.6.5.2
   H+ + NADH + Chinone => NAD + Quinol  (cytosol)
   Genes: NZ_CP042582_1_1021902_1021303

3. quinone reductase (rxn08976_c0), EC 1.6.5.2
   H+ + NADH + 2-Demethylmenaquinone 8 => NAD + 2-Demethylmenaquinol 8  (cytosol)
   Genes: NZ_CP042582_1_1021902_1021303

4. quinone reductase (rxn08977_c0), EC 1.6.5.2
   H+ + NADPH + Ubiquinone-8 => NADP + Ubiquinol-8  (cytosol)
   Genes: NZ_CP042582_1_1021902_1021303

5. quinone reductase (rxn08979_c0), EC 1.6.5.2
   H+ + NADPH + 2-Demethylmenaquinone 8 => NADP + 2-Demethylmenaquinol 8  (cytosol)
   Genes: NZ_CP042582_1_1021902_1021303

6. quinone reductase (rxn10995_c0), EC 1.6.5.2
   H+ + NADPH + Menaquinone6 => NADP + Menaquinol6  (cytosol)
   Genes: NZ_CP042582_1_1021902_1021303

7. quinone reductase (rxn36796_c0), EC 1.6.5.2
   H+ + NADPH + 2-demethylmenaquinone-6 => NADP + 2-[(2E,6E,10E,14E,18E)-3,7,11,15,19,23-hexamethyltetracosa-2,6,10,14,18,22-hexaen-1-yl]naphthalene-1,4-diol  (cytosol)
   Genes: NZ_CP042582_1_1021902_1021303

8. quinone reductase (rxn36797_c0), EC 1.6.5.2
   H+ + NADH + 2-demethylmenaquinone-6 => NAD + 2-[(2E,6E,10E,14E,18E)-3,7,11,15,19,23-hexamethyltetracosa-2,6,10,14,18,22-hexaen-1-yl]naphthalene-1,4-diol  (cytosol)
   Genes: NZ_CP042582_1_1021902_1021303

9. quinone reductase (rxn36810_c0), EC 1.6.5.2
   H+ + NADH + Menaquinone6 => NAD + Menaquinol6  (cytosol)
   Genes: NZ_CP042582_1_1021902_1021303

10. quinone reductase (rxn36919_c0), EC 1.6.5.2
   H+ + NADH + Ubiquinone-8 => NAD + Ubiquinol-8  (cytosol)
   Genes: NZ_CP042582_1_1021902_1021303